One subsystem of 10090 (GEMsforTrophicLevels), a genome-scale metabolic model of Mus musculus: 19 reactions and 32 genes.

1. HMR 7197
   [protein] + serine -> [protein]-L-serine + H2O  (cytosol)

2. HMR_7436, EC 2.4.1.41
   [protein]-L-serine + UDP-N-acetyl-D-galactosamine -> H+ + Tn-antigen + UDP  (Golgi apparatus)
   Genes: Galnt1 or Galnt10 or Galnt16 or Galnt15 or Galnt14 or Galnt5 or Galnt3 or Galntl5 or Galnt7 or Galnt9 or Galnt17 or Galnt6 or Galnt11 or Galnt18 or Galnt12 or Galnt13 or Galnt2 or Galnt4 or ENSMUSG00000092329 or Galntl6

3. HMR_7174, EC 2.4.1.147
   Tn-antigen + UDP-N-acetylglucosamine -> core 3 + H+ + UDP  (Golgi apparatus)
   Genes: B3gnt6

4. HMR_7175, EC 2.4.1.148
   core 3 + UDP-N-acetylglucosamine -> core 4 + H+ + UDP  (Golgi apparatus)
   Genes: Gcnt3 or B3gnt6

5. Beta-1, 3-Galactosyl-O-Glycosyl-Glycoprotein Beta-1, 6-N-Acetylglucosaminyltransferase, EC 2.4.1.102
   Tn-antigen + UDP-N-acetylglucosamine -> G00031 + H+ + UDP  (Golgi apparatus)
   Genes: Gcnt3 or Gcnt1 or Gcnt4

6. HMR 7181, EC 2.4.1.-
   G00031 + UDP-galactose -> G00032 + H+ + UDP  (Golgi apparatus)
   Genes: B4galt5

7. HMR_7183, EC 2.4.99.3
   CMP-N-acetylneuraminate + Tn-antigen -> CMP + H+ + sialyl-Tn antigen  (Golgi apparatus)
   Genes: St6galnac1

8. HMR_7438, EC 2.4.1.122
   Tn-antigen + UDP-galactose -> H+ + T-antigen + UDP  (Golgi apparatus)
   Genes: C1galt1 or C1galt1c1

9. HMR_7171, EC 2.4.99.4
   CMP-N-acetylneuraminate + T-antigen -> CMP + H+ + sialyl-T antigen  (Golgi apparatus)
   Genes: St3gal1 or St3gal2 or St3gal4

10. HMR_7172, EC 2.4.99.3
   CMP-N-acetylneuraminate + sialyl-T antigen -> CMP + disialyl-T antigen + H+  (Golgi apparatus)
   Genes: St6galnac1

11. HMR_7440, EC 2.4.1.102
   T-antigen + UDP-N-acetylglucosamine -> core 2 + H+ + UDP  (Golgi apparatus)
   Genes: Gcnt3 or Gcnt1 or Gcnt4

12. HMR_8255, EC 2.4.1.-
   core 2 + UDP-N-acetylglucosamine -> glcnac-alpha-1,4-core 2 + H+ + UDP  (Golgi apparatus)
   Genes: A4gnt

13. HMR_8254, EC 2.4.1.-
   T-antigen + UDP-N-acetylglucosamine -> glcnac-alpha-1,4-core 1 + H+ + UDP  (Golgi apparatus)
   Genes: A4gnt

14. HMR_8256
   Tn-antigen + UDP-N-acetyl-D-galactosamine -> core 5 + H+ + UDP  (Golgi apparatus)

15. HMR_8257
   Tn-antigen + UDP-N-acetylglucosamine -> core 6 + H+ + UDP  (Golgi apparatus)
   Genes: Gcnt1

16. HMR_8258
   core 6 + UDP-galactose -> F1alpha + H+ + UDP  (Golgi apparatus)

17. HMR_8260
   Tn-antigen + UDP-N-acetyl-D-galactosamine -> core 7 + H+ + UDP  (Golgi apparatus)

18. HMR_8261
   Tn-antigen + UDP-galactose -> core 8 + H+ + UDP  (Golgi apparatus)

19. Galnac Transferase, Golgi Apparatus, EC 2.4.1.41
   UDP-N-acetyl-D-galactosamine + Protein-Linked Serine Or Threonine Residue (O-Glycosylation Site) -> H+ + Tn-antigen + UDP  (Golgi apparatus)
   Genes: Galnt1 or Galnt10 or Galnt15 or Galnt14 or Galnt5 or Galnt3 or Galnt7 or Galnt9 or Galnt6 or Galnt11 or Galnt12 or Galnt13 or Galnt2 or Galnt4 or ENSMUSG00000092329
   Evidence: PMID 10767557, 12417297, 12507512, 12634319, 15147861, 9765313

Genes: St3gal1, St3gal2, St3gal4, St6galnac1, B3gnt6, Gcnt3, Gcnt1, Gcnt4, B4galt5, Galnt1, Galnt10, Galnt16, Galnt15, Galnt14, Galnt5, Galnt3, Galntl5, Galnt7, Galnt9, Galnt17, Galnt6, Galnt11, Galnt18, Galnt12, Galnt13, Galnt2, Galnt4, ENSMUSG00000092329, Galntl6, C1galt1, C1galt1c1, A4gnt

Subsystem: O-glycan metabolism